Mevalonate pathway

Organism: Capsella rubella
Source: Plant Reactome R-CRU-1119615; GO: isoprenoid biosynthetic process (GO:0008299)

Inferred computationally, by protein orthology, from the curated rice pathway; names of forms and residue numbers follow that pathway's proteins.

Parent pathway: Secondary metabolism

Steps, following the curated links (steps without a link are placed after those that make their inputs):

(1) Acetyl-CoA C-acetyltransferase
Equation: 2 Ac-CoA -> ACA-CoA + CoA-SH
Takes place in: cytosol
Enzyme or catalyst: Homologues of acetyl-CoA acetyltransferase (LOC_OS09G07830.1), acetyl-CoA C-acetyltransferase activity (EC 2.3.1.9)
Where:
  Ac-CoA = acetyl-CoA(4-)
  ACA-CoA = acetoacetyl-CoA(4-)
  CoA-SH = coenzyme A(4-)
  Homologues of acetyl-CoA acetyltransferase (LOC_OS09G07830.1) = any of Carubv10026490m, Carubv10026521m
Leads to: step 2

(2) Hydroxymethylglutaryl-CoA synthase
Equation: ACA-CoA + Ac-CoA + H2O -> bHMG-CoA + CoA-SH
Takes place in: cytosol
Enzyme or catalyst: Carubv10000910m, hydroxymethylglutaryl-CoA synthase activity (EC 2.3.3.10)
Where:
  bHMG-CoA = (3S)-3-hydroxy-3-methylglutaryl-CoA(5-)
Leads to: step 3

(3) Hydroxymethylglutaryl-CoA reductase (NADPH)
Equation: bHMG-CoA + 2 NADPH -> CoA-SH + 2 NADP+ + (R)-mevalonate
Takes place in: cytosol
Enzyme or catalyst: Homologues of 3-hydroxy-3-methylglutaryl-coenzyme A reductase (LOC_OS08G40180.1), hydroxymethylglutaryl-CoA reductase (NADPH) activity (EC 1.1.1.34)
Where:
  (R)-mevalonate = mevalonic acid
  Homologues of 3-hydroxy-3-methylglutaryl-coenzyme A reductase (LOC_OS08G40180.1) = any of Carubv10020150m, Carubv10014072m, Carubv10020027m, Carubv10013498m, Carubv10013360m
Leads to: step 4

(4) mevalonate kinase
Equation: (R)-mevalonate + ATP -> MVA5P + ADP
Takes place in: cytosol
Enzyme or catalyst: Homologues of phosphomevalonate kinase (LOC_OS10G18220.1), mevalonate kinase activity (EC 2.7.1.36)
Where:
  MVA5P = (R)-5-phosphonatomevalonate(3-)
  Homologues of phosphomevalonate kinase (LOC_OS10G18220.1) = any of Carubv10001182m, Carubv10001187m

(5) diphosphomevalonate decarboxylase
Equation: MVA5PP + ATP -> Pi + CO2 + ADP + IPPP
Takes place in: cytosol
Enzyme or catalyst: Homologues of GHMP kinases ATP-binding protein (LOC_OS02G01920.1), diphosphomevalonate decarboxylase activity (EC 4.1.1.33)
Where:
  MVA5PP = (R)-5-diphosphonatomevalonate(4-)
  IPPP = isopentenyl diphosphate(3-)
  Homologues of GHMP kinases ATP-binding protein (LOC_OS02G01920.1) = any of Carubv10023314m, Carubv10017330m
Leads on, in another pathway, to: Isopentenyl-diphosphate delta-isomerase (in Methylerythritol phosphate pathway)

(6) isopentenyl-diphosphate delta-isomerase
Equation: IPPP -> DMAPP
Takes place in: plastid stroma
Enzyme or catalyst: Homologues of hydrolase (LOC_OS07G36190.1), isopentenyl-diphosphate delta-isomerase activity (EC 5.3.3.2)
Where:
  DMAPP = prenyl diphosphate
  Homologues of hydrolase (LOC_OS07G36190.1) = any of Carubv10001624m, Carubv10015436m
Follows, from another pathway: 1-hydroxy-2-methyl-2-(E)-butenyl 4-diphosphate+NAD(P)H+H+->delta3-isopentenyl-PP+NAD(P)++H2O (in Methylerythritol phosphate pathway)

Participating genes (14): Carubv10000910m, Carubv10001182m, Carubv10001187m, Carubv10001624m, Carubv10013360m, Carubv10013498m, Carubv10014072m, Carubv10015436m, Carubv10017330m, Carubv10020027m, Carubv10020150m, Carubv10023314m, Carubv10026490m, Carubv10026521m